Phenylalanine metabolism in Haemophilus parainfluenzae HK2019
Subsystem of AGORA2 Haemophilus parainfluenzae HK2019, a genome-scale metabolic model of Haemophilus parainfluenzae HK2019, version 2.01. It holds 13 reactions and 20 genes.
Reactions are grouped by the subsystem they have in other AGORA2 strains.

1. 3-deoxy-D-arabino-heptulosonate 7-phosphate synthetase, EC 4.1.2.15
   D-Erythrose 4-phosphate + H2O + Phosphoenolpyruvate → 2-Dehydro-3-deoxy-D-arabino-heptonate 7-phosphate + phosphate  (cytoplasm)
   Genes: HMPREF1119_RS09700 and unknown genes

2. 3-dehydroquinate synthase, EC 4.2.3.4
   2-Dehydro-3-deoxy-D-arabino-heptonate 7-phosphate → 3-Dehydroquinate + phosphate  (cytoplasm)
   Genes: HMPREF1119_RS05345 or WP_005699613.1

3. 3-dehydroquinate dehydratase, irreversible, EC 4.2.1.10
   3-Dehydroquinate → 3-Dehydroshikimate + H2O  (cytoplasm)
   Genes: HMPREF1119_RS04550 or WP_005698327.1

4. shikimate dehydrogenase, EC 1.1.1.25
   3-Dehydroshikimate + H+ + NADPH ⇌ NADP+ + Shikimate  (cytoplasm)
   Genes: HMPREF1119_RS08320 or WP_005697971.1 or HMPREF1119_RS09015 or WP_005699098.1

5. shikimate kinase, EC 2.7.1.71
   ATP + Shikimate → ADP + H+ + Shikimate 5-phosphate  (cytoplasm)
   Genes: 1095746.3.917_1.peg

6. 3-phosphoshikimate 1-carboxyvinyltransferase, EC 2.5.1.19
   Phosphoenolpyruvate + Shikimate 5-phosphate ⇌ 5-O-(1-Carboxyvinyl)-3-phosphoshikimate + phosphate  (cytoplasm)
   Genes: 1095746.3.19.peg

7. chorismate synthase, EC 4.2.3.5
   5-O-(1-Carboxyvinyl)-3-phosphoshikimate → chorismate + phosphate  (cytoplasm)
   Genes: 1095746.3.722_9.peg

8. chorismate mutase, EC 5.4.99.5
   chorismate → Prephenate  (cytoplasm)
   Genes: 1095746.3.1492_10_13.peg or 1095746.3.473_10_23.peg

9. L-arogenate:2-oxoglutarate aminotransferase, EC 2.6.1.57
   L-Arogenate + Oxaloacetate ⇌ L-aspartate + Prephenate  (cytoplasm)
   Genes: 1095746.3.1616_17_20.peg or 1095746.3.1616_17_20.peg or 1095746.3.1634_20.peg or 1095746.3.389_21.peg

10. prephenate dehydratase, EC 4.2.1.51
   H+ + Prephenate → CO2 + H2O + keto-phenylpyruvate  (cytoplasm)
   Genes: 1095746.3.1492_10_13.peg

11. Phenylalanine Transaminase, EC 2.6.1.1, 2.6.1.42, 2.6.1.5, 2.6.1.57, 2.6.1.58, 2.6.1.9
   2-Oxoglutarate + L-phenylalanine ⇌ L-glutamate + keto-phenylpyruvate  (cytoplasm)
   Genes: 1095746.3.1616_17_20.peg or 1095746.3.1616_17_20.peg or 1095746.3.1634_20.peg or 1095746.3.389_21.peg

12. 3,4-Dihydroxy-L-phenylalanine:2-oxoglutarate aminotransferase
   2 L-dopa + 2 2-Oxoglutarate ⇌ 2 3-(4-hydroxyphenyl)pyruvate + 2 L-glutamate + O2  (cytoplasm)
   Genes: WP_005699544.1

13. L-Phenylalanine Carboxy-Lyase, EC 4.1.1.28, 4.1.1.53
   H+ + L-phenylalanine → CO2 + 2-phenylethanamine  (cytoplasm)
   Genes: WP_005697631.1 or HMPREF1119_RS09530

Genes: 1095746.3.1492_10_13.peg, 1095746.3.473_10_23.peg, 1095746.3.722_9.peg, HMPREF1119_RS09700, WP_005699544.1, HMPREF1119_RS05345, WP_005699613.1, HMPREF1119_RS04550, WP_005698327.1, 1095746.3.1616_17_20.peg, 1095746.3.1634_20.peg, 1095746.3.389_21.peg, WP_005697631.1, HMPREF1119_RS09530, 1095746.3.19.peg, HMPREF1119_RS08320, WP_005697971.1, HMPREF1119_RS09015, WP_005699098.1, 1095746.3.917_1.peg